# TMEM165
Organism: Homo sapiens
Evidence: text mining, prediction, high-throughput screens or automatic expansion of pathway diagrams; not curated as such by hand
Identifier: Q9HC07
Protein name: Putative divalent cation/proton antiporter TMEM165

Text-mined or predicted regulation:
1. Transcription factors without a cited paper, each regulates transcription of TMEM165: E2F4, ETS1, FOS, FOXA1, GATA3, HNF4A, STAT1, TFAP2C [PAZAR, DoRothEA confidence D]; KMT2A, NFATC1 [ReMap, DoRothEA confidence D]; TAL1 [ENCODE-proximal]